Organism: Tetradesmus obliquus. Proteins placed by automatic annotation (unreviewed entries).

Sub-pathway: (S)-dihydroorotate from bicarbonate
Step 1 of 3: carbamoyl-phosphate synthase (ammonia) (EC 6.3.4.16). Genes: BQ4739_LOCUS19788 (A0A383WPX3)
  hydrogencarbonate + NH4(+) + 2 ATP = carbamoyl phosphate + 2 ADP + phosphate + 2 H(+) [RHEA:18029]
Step 2 of 3: aspartate carbamoyltransferase (EC 2.1.3.2). Genes: BQ4739_LOCUS547 (A0A383V4U9)
  carbamoyl phosphate + L-aspartate = N-carbamoyl-L-aspartate + phosphate + H(+) [RHEA:20013]
Step 3 of 3: dihydroorotase (EC 3.5.2.3). Genes: BQ4739_LOCUS12932 (A0A383W7Y3)
  (S)-dihydroorotate + H2O = N-carbamoyl-L-aspartate + H(+) [RHEA:24296]

Sub-pathway: orotate from (S)-dihydroorotate (quinone route)
Step 1 of 1: dihydroorotate dehydrogenase (quinone) (EC 1.3.5.2). Genes: BQ4739_LOCUS121 (A0A383V1S4)
  (S)-dihydroorotate + a quinone = orotate + a quinol [RHEA:30187]

Sub-pathway: UMP from orotate
Step 2 of 2: orotidine-5'-phosphate decarboxylase (EC 4.1.1.23); orotate phosphoribosyltransferase (EC 2.4.2.10). Genes: BQ4739_LOCUS15199 (A0A383WBR9)
  orotidine 5'-phosphate + H(+) = UMP + CO2 [RHEA:11596]
  orotidine 5'-phosphate + diphosphate = orotate + 5-phospho-alpha-D-ribose 1-diphosphate [RHEA:10380]

Not placed at a step:
Other members. Genes: BQ4739_LOCUS12932 (A0A383W571)

Pathway: UMP biosynthesis via de novo pathway (pyrimidine metabolism) in Tetradesmus obliquus.
